Peptidoglycan recycling in Thauera aromatica K172

Class: Cell wall biogenesis. Proteins placed by automatic annotation (unreviewed entries).

Member: UDP-N-acetylmuramate L-alanyl-gamma-D-glutamyl-meso-2,6-diaminoheptanedioate ligase (EC 6.3.2.45). Genes: mpl (Tharo_0908, A0A2R4BKJ1)
  UDP-N-acetyl-alpha-D-muramate + L-alanyl-gamma-D-glutamyl-meso-2,6-diaminopimelate + ATP = UDP-N-acetyl-alpha-D-muramoyl-L-alanyl-gamma-D-glutamyl-meso-2,6-diaminopimelate + ADP + phosphate + H(+) [RHEA:29563]
Other members. Genes: nagZ (Tharo_1622, A0A2R4BMJ3)
